Organism: Rhinocladiella mackenziei CBS 650.93. Proteins placed by automatic annotation (unreviewed entries).

Sub-pathway: XMP from IMP
Step 1 of 1: IMP dehydrogenase (EC 1.1.1.205). Genes: Z518_02840 (A0A0D2IQG9)
  IMP + NAD(+) + H2O = XMP + NADH + H(+) [RHEA:11708]

Pathway: XMP biosynthesis via de novo pathway (purine metabolism) in Rhinocladiella mackenziei CBS 650.93.
